Protoheme biosynthesis in Actinoplanes italicus

Class: Porphyrin-containing compound metabolism. Proteins placed by automatic annotation (unreviewed entries).

Member: coproporphyrinogen III oxidase (coproporphyrin-forming) (EC 1.3.3.15). Genes: CLV67_106224 (A0A2T0KDZ3)
  coproporphyrinogen III + 3 O2 = coproporphyrin III + 3 H2O2 [RHEA:43436]
Member: coproporphyrin ferrochelatase (EC 4.99.1.9). Genes: cpfC (CLV67_14288, A0A2T0JIG4)
  Fe-coproporphyrin III + 2 H(+) = coproporphyrin III + Fe(2+) [RHEA:49572]
